Clusters of the STRING functional association network
Organism: Cupriavidus pauculus

Mixed, incl. Autotransporter beta-domain, and Para-hydroxybenzoic acid efflux pump subunit AaeB/fusaric acid resistance protein: CYJ10_24730, CYJ10_15120, CYJ10_15125, CYJ10_15130, CYJ10_15135, CYJ10_15115, CYJ10_13520, GCA_000974605_00916, GCA_000974605_01529, CYJ10_14545, GCA_000974605_04574, GCA_000974605_04615, CYJ10_26205, GCA_000974605_05440, GCA_000974605_05441, GCA_000974605_05935
Mixed, incl. Para-hydroxybenzoic acid efflux pump subunit AaeB/fusaric acid resistance protein, and Membrane fusion protein, biotin-lipoyl like domain: CYJ10_15120, CYJ10_15125, CYJ10_15130, CYJ10_15135, CYJ10_15115, CYJ10_26205
Mixed, incl. Histidine biosynthesis protein, and Antibiotic biosynthesis monooxygenase: CYJ10_13520, GCA_000974605_00916, GCA_000974605_01529, GCA_000974605_04574, GCA_000974605_04615
Programmed cell death, and Curli production assembly/transport component CsgG: CYJ10_06775, CYJ10_06770, GCA_000974605_00528, CYJ10_20865, CYJ10_20870, CYJ10_20875, CYJ10_25670, CYJ10_25665
Regulation of cell shape: mreD, CYJ10_01320, CYJ10_01315, mrdB, mrdA, GCA_000974605_01411, mtgA
Mixed, incl. Listeria monocytogenes entry into host cells, and Autotransporter beta-domain: GCA_000974605_00862, GCA_000974605_00863, GCA_000974605_02190, CYJ10_16130, GCA_000974605_02250, CYJ10_25405, CYJ10_25415, GCA_000974605_02254, GCA_000974605_02475, GCA_000974605_02476, GCA_000974605_02477, GCA_000974605_04050, GCA_000974605_04051, GCA_000974605_05221, GCA_000974605_05222, GCA_000974605_06121, GCA_000974605_06122, GCA_000974605_06123
Mixed, incl. Listeria monocytogenes entry into host cells, and EamA domain: GCA_000974605_02250, CYJ10_25405, CYJ10_25415, GCA_000974605_02254, GCA_000974605_04050, GCA_000974605_04051, GCA_000974605_05221, GCA_000974605_05222, GCA_000974605_06121, GCA_000974605_06122, GCA_000974605_06123
Mixed, incl. EamA domain, and Ribonuclease activity: GCA_000974605_02250, CYJ10_25405, CYJ10_25415, GCA_000974605_02254, GCA_000974605_04050, GCA_000974605_04051
Listeria monocytogenes entry into host cells, and Infection with Mycobacterium tuberculosis: GCA_000974605_05221, GCA_000974605_05222, GCA_000974605_06121, GCA_000974605_06122, GCA_000974605_06123
Mixed, incl. Autotransporter beta-domain, and Polymer-forming cytoskeletal: GCA_000974605_00862, GCA_000974605_00863, GCA_000974605_02190, CYJ10_16130, GCA_000974605_02475, GCA_000974605_02476, GCA_000974605_02477
Amino acid transport, and Branched-chain amino acid transport system / permease component: CYJ10_05980, CYJ10_15075, livF, livG, livM, LivH, CYJ10_19890, CYJ10_15055, GCA_000974605_01422, GCA_000974605_01423, CYJ10_15025, CYJ10_15020, CYJ10_15015, CYJ10_15045, CYJ10_15050, CYJ10_00575, CYJ10_15065, GCA_000974605_02224, CYJ10_20325, CYJ10_29790, CYJ10_29785, CYJ10_29780, CYJ10_29775, CYJ10_29770, CYJ10_33490, CYJ10_32900, CYJ10_32905, CYJ10_32910, CYJ10_32915, CYJ10_32920, CYJ10_31095, livF-2, livG-2, CYJ10_31080, CYJ10_31075, CYJ10_15185, CYJ10_15190, CYJ10_15195, CYJ10_15200, CYJ10_15220, GCA_000974605_05644, CYJ10_00570, CYJ10_00565, CYJ10_00560, CYJ10_00545, CYJ10_00540, CYJ10_00535, CYJ10_00530, CYJ10_00425, CYJ10_07100, CYJ10_07095, CYJ10_07090, CYJ10_07085, CYJ10_07080
ABC transporter, permease, and Leucine-binding protein domain: livF, livG, livM, LivH, CYJ10_19890, CYJ10_15025, CYJ10_15020, CYJ10_15015, CYJ10_20325, CYJ10_29790, CYJ10_29785, CYJ10_29780, CYJ10_29775, CYJ10_29770, CYJ10_32900, CYJ10_32905, CYJ10_32910, CYJ10_32915, CYJ10_32920, CYJ10_31095, livF-2, livG-2, CYJ10_31080, CYJ10_31075, CYJ10_15185, CYJ10_15190, CYJ10_15195, CYJ10_15200, CYJ10_15220, CYJ10_00545, CYJ10_00540, CYJ10_00535, CYJ10_00530, CYJ10_00425, CYJ10_07100, CYJ10_07095, CYJ10_07090, CYJ10_07085, CYJ10_07080
ABC transporter, permease, and Leucine binding: livF, livG, livM, LivH, CYJ10_19890, CYJ10_15025, CYJ10_15020, CYJ10_15015, CYJ10_32900, CYJ10_32905, CYJ10_32910, CYJ10_32915, CYJ10_32920, CYJ10_31095, livF-2, livG-2, CYJ10_31080, CYJ10_31075, CYJ10_15185, CYJ10_15190, CYJ10_15195, CYJ10_15200, CYJ10_15220, CYJ10_00545, CYJ10_00540, CYJ10_00535, CYJ10_00530, CYJ10_00425, CYJ10_07100, CYJ10_07095, CYJ10_07090, CYJ10_07085, CYJ10_07080
ABC transporter, permease, and Leu/Ile/Val-binding protein: livF, livG, livM, LivH, CYJ10_19890, CYJ10_15025, CYJ10_15020, CYJ10_15015, CYJ10_31095, livF-2, livG-2, CYJ10_31080, CYJ10_31075, CYJ10_00425, CYJ10_07100, CYJ10_07095, CYJ10_07090, CYJ10_07085, CYJ10_07080
ABC transporter, permease, and Leu/Ile/Val-binding protein: CYJ10_15025, CYJ10_15020, CYJ10_15015, CYJ10_31095, livF-2, livG-2, CYJ10_31080, CYJ10_31075, CYJ10_07100, CYJ10_07095, CYJ10_07090, CYJ10_07085, CYJ10_07080
Mixed, incl. High-affinity branched-chain amino acid transport ATP-binding protein, and Leu/Ile/Val-binding protein: CYJ10_07100, CYJ10_07095, CYJ10_07090, CYJ10_07085, CYJ10_07080
Receptor family ligand binding region, and Branched-chain amino acid transport: CYJ10_31095, livF-2, livG-2, CYJ10_31080, CYJ10_31075
Mixed, incl. High-affinity branched-chain amino acid transport ATP-binding protein, and Leu/Ile/Val-binding protein: livF, livG, livM, LivH, CYJ10_19890
Mixed, incl. Branched-chain amino acid transport, and Branched-chain amino acid ATP-binding cassette transporter: CYJ10_32900, CYJ10_32905, CYJ10_32910, CYJ10_32915, CYJ10_32920, CYJ10_15185, CYJ10_15190, CYJ10_15195, CYJ10_15200, CYJ10_15220
Mixed, incl. Branched-chain amino acid ATP-binding cassette transporter, and Leucine binding: CYJ10_15185, CYJ10_15190, CYJ10_15195, CYJ10_15200, CYJ10_15220
Leucine binding, and Branched-chain amino acid transport: CYJ10_32900, CYJ10_32905, CYJ10_32910, CYJ10_32915, CYJ10_32920
Branched-chain amino acid transport, and Branched-chain amino acid ATP-binding cassette transporter, C-terminal: CYJ10_29790, CYJ10_29785, CYJ10_29780, CYJ10_29775, CYJ10_29770
Transglycosylase, and RelA/SpoT: CYJ10_03950, CYJ10_14815, CYJ10_20745, CYJ10_05315, CYJ10_06120
Mixed, incl. Branched-chain amino acid transport, and Periplasmic binding protein: CYJ10_15055, GCA_000974605_01422, GCA_000974605_01423, CYJ10_15045, CYJ10_15050, CYJ10_00575, CYJ10_15065, GCA_000974605_02224, CYJ10_33490, GCA_000974605_05644, CYJ10_00570, CYJ10_00565, CYJ10_00560
Periplasmic binding protein, and Branched-chain amino acid transport: CYJ10_15045, CYJ10_15050, CYJ10_00575, CYJ10_15065, GCA_000974605_02224
Mixed, incl. CoA-ligase activity, and Periplasmic binding protein: CYJ10_02195, CYJ10_02200, CYJ10_02205, CYJ10_02210, CYJ10_02215, CYJ10_02220, CYJ10_02225
Mixed, incl. Nickel cation binding, and ABC transporter, urea, permease protein, UrtC: urtA, urtB, urtC, urtD, urtE, ureD, ureA, CYJ10_20130, ureB, ureC, ureE, ureF, ureG, CYJ10_33240, CYJ10_18220, urtE-2, urtD-2, urtC-2, urtB-2, urtA-2, CYJ10_18190, CYJ10_18185
Mixed, incl. Nickel cation binding, and ABC transporter, urea, permease protein, UrtC: urtA, urtB, urtC, urtD, urtE, ureD, ureA, CYJ10_20130, ureB, ureC, ureE, ureF, ureG
Urea metabolic process: ureA, ureB, ureC, ureE, ureG
Mixed, incl. ABC transporter, urea, permease protein, UrtC, and ABC transporter, urea, ATP-binding protein, UrtD: urtA, urtB, urtC, urtD, urtE
Mixed, incl. ABC transporter, urea, permease protein, UrtC, and ABC transporter, urea, ATP-binding protein, UrtD: urtE-2, urtD-2, urtC-2, urtB-2, urtA-2
Mixed, incl. Amide transport, and Bacterial extracellular solute-binding proteins, family 5 Middle: CYJ10_05975, CYJ10_05970, CYJ10_05965, CYJ10_05960, CYJ10_05955, CYJ10_32345, CYJ10_25090, CYJ10_25095, CYJ10_25100, CYJ10_25105, CYJ10_25060, CYJ10_25065, CYJ10_25070, GsiB, GsiC, CYJ10_25085, GCA_000974605_01170, GCA_000974605_01171, GCA_000974605_01172, GCA_000974605_01173, GCA_000974605_01174, CYJ10_27600, GCA_000974605_01176, GCA_000974605_01177, GCA_000974605_01178, CYJ10_18745, YejB, CYJ10_18735, CYJ10_18730, dppD, CYJ10_12740, CYJ10_12735, CYJ10_12730, CYJ10_12725, GCA_000974605_03792, GCA_000974605_03793, GCA_000974605_03794, CYJ10_24790
Mixed, incl. Oligopeptide/dipeptide ABC transporter, C-terminal, and Bacterial extracellular solute-binding proteins, family 5 Middle: CYJ10_05975, CYJ10_05970, CYJ10_05965, CYJ10_05960, CYJ10_05955, CYJ10_32345, CYJ10_25090, CYJ10_25095, CYJ10_25100, CYJ10_25105, CYJ10_25060, CYJ10_25065, CYJ10_25070, GsiB, GsiC, CYJ10_25085, CYJ10_18745, YejB, CYJ10_18735, CYJ10_18730, dppD, CYJ10_12740, CYJ10_12735, CYJ10_12730, CYJ10_12725, GCA_000974605_03792, GCA_000974605_03793, GCA_000974605_03794, CYJ10_24790
Mixed, incl. Oligopeptide/dipeptide ABC transporter, C-terminal, and Bacterial extracellular solute-binding proteins, family 5 Middle: CYJ10_05975, CYJ10_05970, CYJ10_05965, CYJ10_05960, CYJ10_05955, CYJ10_32345, CYJ10_25070, GsiB, GsiC, CYJ10_25085, dppD, CYJ10_12740, CYJ10_12735, CYJ10_12730, CYJ10_12725, GCA_000974605_03792, GCA_000974605_03793, GCA_000974605_03794, CYJ10_24790
Oligopeptide/dipeptide ABC transporter, C-terminal, and Solute-binding protein family 5: CYJ10_05975, CYJ10_05970, CYJ10_05965, CYJ10_05960, CYJ10_05955, CYJ10_32345, dppD, CYJ10_12740, CYJ10_12735, CYJ10_12730, CYJ10_12725
Solute-binding protein family 5, and Oligopeptide/dipeptide transporter, C-terminal region: CYJ10_05975, CYJ10_05970, CYJ10_05965, CYJ10_05960, CYJ10_05955, CYJ10_12725
Oligopeptide/dipeptide ABC transporter, C-terminal, and ABC transporter type 1, GsiC-like, N-terminal domain: CYJ10_32345, dppD, CYJ10_12740, CYJ10_12735, CYJ10_12730
Mixed, incl. Aminopeptidase, and Asparaginase activity: CYJ10_25090, CYJ10_25095, CYJ10_25100, CYJ10_25105, CYJ10_25060, CYJ10_25065
Mixed, incl. Cysteine desulfurase activity, and Oligopeptide transport: GCA_000974605_01170, GCA_000974605_01171, GCA_000974605_01172, GCA_000974605_01173, GCA_000974605_01174
Mostly uncharacterized, incl. Hydrolase activity, hydrolyzing O-glycosyl compounds, and TraC protein: GCA_000974605_00436, GCA_000974605_00443, GCA_000974605_01113, GCA_000974605_01117, GCA_000974605_01119, GCA_000974605_01120, GCA_000974605_01123, GCA_000974605_01124, GCA_000974605_01126, GCA_000974605_01127, GCA_000974605_01538, GCA_000974605_01540, GCA_000974605_01542, GCA_000974605_01543, GCA_000974605_01544, GCA_000974605_01545, GCA_000974605_01546, GCA_000974605_01547, GCA_000974605_01550, GCA_000974605_01551, GCA_000974605_01553, GCA_000974605_01557, GCA_000974605_02280, GCA_000974605_02291, GCA_000974605_02293, GCA_000974605_02307, GCA_000974605_02314, GCA_000974605_02315, GCA_000974605_02316, GCA_000974605_02317, GCA_000974605_02318, GCA_000974605_02320, GCA_000974605_05858, GCA_000974605_05862, GCA_000974605_05864, GCA_000974605_05865, GCA_000974605_05868, GCA_000974605_05869, GCA_000974605_05870, GCA_000974605_05871, GCA_000974605_05872, GCA_000974605_05873, GCA_000974605_05884, GCA_000974605_05885, GCA_000974605_05886, GCA_000974605_05887, GCA_000974605_05888, GCA_000974605_05889, GCA_000974605_05890
